Organism: Cucumis sativus L.
Source: MapMan bin assignment (PLAZA 5.0)

Genes assigned to this bin (3):
- CsaV3_UNG058470
- CsaV3_2G007210
- CsaV3_1G040190

MapMan bin: Protein modification > targeting peptide maturation > mitochondrion > preprotein processing peptidase (ICP55)
Identifier: 18.11.2.3
Parent bin: Protein modification > targeting peptide maturation > mitochondrion
